Thiamine metabolism - Teleopsis dalmanni (Malaysian stalk-eyed fly)
KEGG pathway tda00730
Organism: Teleopsis dalmanni (Malaysian stalk-eyed fly) (Eukaryotes > Animals > Insects > Diptera)
The steps and any description are KEGG's general ones. This genome's genes are matched to them by orthology.
Class: Metabolism > Metabolism of cofactors and vitamins

## Reactions
- Thiamin monophosphate => Thiamine. Thiamin monophosphate + H2O <=> Thiamine + Orthophosphate (R02135, EC 3.1.3.1, 3.1.3.2). Catalysed by alkaline phosphatase: 119663062, 119668429, Alp1 (119669093), 119669558, 119669567, 119671618, 119671619, 119673482, 119676831, 119680537, 119681013, 119681445, 119681448, 119681489, 119681594, 119681897, 119682338, 119682621, 119683116, Alp10 (119685941); low molecular weight phosphotyrosine protein phosphatase: 119680064, 119680065, 119684024, Argp (119684025).
- Thiamine => Thiamin diphosphate. ATP + Thiamine <=> AMP + Thiamin diphosphate (R00619, EC 2.7.6.2). Catalysed by thiamine pyrophosphokinase: 119673842, 119685839.
- Thiamin diphosphate => Thiamin monophosphate. Thiamin diphosphate + H2O <=> Thiamin monophosphate + Orthophosphate (R00615, EC 3.6.1.15). Catalysed by nucleoside-triphosphatase: 119672532, 119672534.
- Thiamin diphosphate => Thiamin triphosphate. Thiamin diphosphate + ADP <=> Thiamin triphosphate + AMP (R11319, EC 2.7.4.3). Catalysed by adenylate kinase: 119668166, 119668844, Ak2 (119679590).
- [Enzyme]-cysteine + L-Cysteine => [Enzyme]-S-sulfanylcysteine. [Enzyme]-cysteine + L-Cysteine <=> [Enzyme]-S-sulfanylcysteine + L-Alanine (R07460, EC 2.8.1.7). Catalysed by cysteine desulfurase: Nfs1 (119689320).
